MapMan bin: RNA biosynthesis > DNA-dependent RNA polymerase (Pol) complexes > Pol I-V shared regulatory components > subunit 7
Species: Schrenkiella parvula
Database: MapMan bin assignment (PLAZA 5.0)
Identifier: 15.1.6.5
Parent bin: RNA biosynthesis > DNA-dependent RNA polymerase (Pol) complexes > Pol I-V shared regulatory components

Genes assigned to this bin (3):
- Sp6g20810
- Sp7g12770
- Sp7g12600
